Aminoacyl-tRNA biosynthesis - Halotia branconii
KEGG pathway hbq00970
Organism: Halotia branconii (Prokaryotes > Bacteria > Cyanobacteriota > Halotia)
Projected from a reference pathway through KEGG orthologs, so not all of it need apply to this organism.
Class: Genetic Information Processing > Translation

Reactions:
- L-Asparaginyl-tRNA(Asn) => L-Aspartyl-tRNA(Asn). L-Asparaginyl-tRNA(Asn) + L-Glutamate + Orthophosphate + ADP <=> L-Aspartyl-tRNA(Asn) + L-Glutamine + ATP + H2O (R04212, EC 6.3.5.6). Catalysed by aspartyl-tRNA(Asn)/glutamyl-tRNA(Gln) amidotransferase subunit A: QI031_05090, gatA (QI031_13410); aspartyl-tRNA(Asn)/glutamyl-tRNA(Gln) amidotransferase subunit B: gatB (QI031_09655); aspartyl-tRNA(Asn)/glutamyl-tRNA(Gln) amidotransferase subunit C: gatC (QI031_10990).
- Glutaminyl-tRNA => L-Glutamyl-tRNA(Gln). Glutaminyl-tRNA + L-Glutamate + Orthophosphate + ADP <=> L-Glutamyl-tRNA(Gln) + L-Glutamine + ATP + H2O (R03905, EC 6.3.5.7). Catalysed by aspartyl-tRNA(Asn)/glutamyl-tRNA(Gln) amidotransferase subunit A: QI031_05090, gatA; aspartyl-tRNA(Asn)/glutamyl-tRNA(Gln) amidotransferase subunit B: gatB; aspartyl-tRNA(Asn)/glutamyl-tRNA(Gln) amidotransferase subunit C: gatC.
- L-Glutamate => L-Glutamyl-tRNA(Glu). tRNA(Glu) + L-Glutamate + ATP <=> L-Glutamyl-tRNA(Glu) + Diphosphate + AMP (R05578, EC 6.1.1.17). Catalysed by glutamyl-tRNA synthetase: gltX (QI031_11925).

Other genes on the map:
- QI031_02475: tRNA-Ala [K14218]
- QI031_05625: tRNA-Ala [K14218]
- QI031_06935: tRNA-Ala [K14218]
- QI031_13990: tRNA-Ala [K14218]
- QI031_21750: tRNA-Ala [K14218]
- QI031_23110: tRNA-Ala [K14218]
- QI031_13585: tRNA-Arg [K14219]
- QI031_23300: tRNA-Arg [K14219]
- QI031_25470: tRNA-Arg [K14219]
- QI031_27790: tRNA-Arg [K14219]
- QI031_12950: tRNA-Asn [K14220]
- QI031_11920: tRNA-Asp [K14221]
- QI031_23065: tRNA-Cys [K14222]
- QI031_09095: tRNA-Gln [K14223]
- QI031_11710: tRNA-Glu [K14224]
- QI031_00905: tRNA-Gly [K14225]
- QI031_01855: tRNA-Gly [K14225]
- QI031_03730: tRNA-Gly [K14225]
- QI031_22115: tRNA-His [K14226]
- QI031_05620: tRNA-Ile [K14227]
- QI031_13995: tRNA-Ile [K14227]
- QI031_21745: tRNA-Ile [K14227]
- QI031_06230: tRNA-Leu [K14228]
- QI031_09045: tRNA-Leu [K14228]
- QI031_23960: tRNA-Leu [K14228]
- QI031_29095: tRNA-Leu [K14228]
- QI031_11405: tRNA-Lys [K14229]
- QI031_28355: tRNA-Lys [K14229]
- QI031_11760: tRNA-Ile [K14230]
- QI031_22360: tRNA-Met [K14230]
- QI031_24795: tRNA-Met [K14230]
- QI031_11070: tRNA-Phe [K14231]
- QI031_08725: tRNA-Pro [K14232]
- QI031_10180: tRNA-Pro [K14232]
- QI031_25410: tRNA-Pro [K14232]
- QI031_03110: tRNA-Ser [K14233]
- QI031_03945: tRNA-Ser [K14233]
- QI031_05700: tRNA-Ser [K14233]
- QI031_18915: tRNA-Ser [K14233]
- QI031_13620: tRNA-Thr [K14234]
- QI031_14225: tRNA-Thr [K14234]
- QI031_15525: tRNA-Thr [K14234]
- QI031_25525: tRNA-Trp [K14235]
- QI031_15530: tRNA-Tyr [K14236]
- QI031_00430: tRNA-Val [K14237]
- QI031_16785: tRNA-Val [K14237]
